L-lysine biosynthesis via DAP pathway in Lentinus brumalis

Class: Amino-acid biosynthesis. Proteins placed by automatic annotation (unreviewed entries).

Sub-pathway: (S)-tetrahydrodipicolinate from L-aspartate
Step 2 of 4: aspartate-semialdehyde dehydrogenase (EC 1.2.1.11). Genes: OH76DRAFT_1338877 (A0A371DRZ5)
  L-aspartate 4-semialdehyde + phosphate + NADP(+) = 4-phospho-L-aspartate + NADPH + H(+) [RHEA:24284]
